Organism: Zea mays
Source: MapMan bin assignment (MapMan store resource 537)

Genes assigned to this bin (2):
- LOC103639054 (40S ribosomal protein S19)
- LOC100192949 (40S ribosomal protein S19-3)

MapMan bin: Protein biosynthesis > ribosome biogenesis > small ribosomal subunit (SSU) > SSU proteome > component eS19
Identifier: 17.1.3.1.24
Parent bin: Protein biosynthesis > ribosome biogenesis > small ribosomal subunit (SSU) > SSU proteome
